A KEGG organism pathway
Organism: Corynebacterium amycolatum (Prokaryotes > Bacteria > Actinomycetota > Corynebacterium)
Genes are placed on KEGG's reference pathway by orthology. The organism may not use every step.

## Reaction sequence 1
(1) 3-Phospho-D-glycerate => 3-Phosphonooxypyruvate. 3-Phospho-D-glycerate + NAD+ <=> 3-Phosphonooxypyruvate + NADH + H+ (R01513, EC 1.1.1.95). Catalysed by D-3-phosphoglycerate dehydrogenase / 2-oxoglutarate reductase: I6I65_01025.
(2) 3-Phosphonooxypyruvate => O-Phospho-L-serine. O-Phospho-L-serine + 2-Oxoglutarate <=> 3-Phosphonooxypyruvate + L-Glutamate (R04173, EC 2.6.1.52). Catalysed by phosphoserine aminotransferase: serC (I6I65_05470).
(3) O-Phospho-L-serine => L-Serine. O-Phospho-L-serine + H2O <=> L-Serine + Orthophosphate (R00582, EC 3.1.3.3). Catalysed by phosphoserine phosphatase: serB (I6I65_10365).

## Further reactions
* Glycine => L-Serine. 5,10-Methylenetetrahydrofolate + Glycine + H2O <=> Tetrahydrofolate + L-Serine (R00945, EC 2.1.2.1). Catalysed by glycine hydroxymethyltransferase: I6I65_04790.
* 2-Phospho-D-glycerate <=> Phosphoenolpyruvate. 2-Phospho-D-glycerate <=> Phosphoenolpyruvate + H2O (R00658, EC 4.2.1.11). Catalysed by enolase 1/2/3: eno (I6I65_04865).
* Phosphoenolpyruvate => Oxaloacetate. Orthophosphate + Oxaloacetate <=> H2O + Phosphoenolpyruvate + CO2 (R00345, EC 4.1.1.31). Catalysed by phosphoenolpyruvate carboxylase: ppc (I6I65_02380).
* Oxaloacetate => (S)-Malate. (S)-Malate + NAD+ <=> Oxaloacetate + NADH + H+ (R00342, EC 1.1.1.37). Catalysed by malate dehydrogenase: I6I65_10870.
* Acetate <=> Acetyl phosphate. ATP + Acetate <=> ADP + Acetyl phosphate (R00315, EC 2.7.2.1). Catalysed by acetate kinase: I6I65_06445.
* Acetyl phosphate <=> Acetyl-CoA. Acetyl-CoA + Orthophosphate <=> CoA + Acetyl phosphate (R00230, EC 2.3.1.8). Catalysed by phosphate acetyltransferase: pta (I6I65_06450).
* (2R)-3-Sulfolactate => 3-Sulfopyruvate. (2R)-3-Sulfolactate + NAD+ <=> 3-Sulfopyruvate + NADH + H+ (R07136, EC 1.1.1.37). Catalysed by malate dehydrogenase: I6I65_10870.
* Glycerone phosphate <=> D-Fructose 1,6-bisphosphate. D-Fructose 1,6-bisphosphate <=> Glycerone phosphate + D-Glyceraldehyde 3-phosphate (R01068, EC 4.1.2.13). Catalysed by fructose-bisphosphate aldolase, class I: I6I65_06600.
* D-Fructose 1,6-bisphosphate => D-Fructose 6-phosphate. D-Fructose 1,6-bisphosphate + H2O <=> D-Fructose 6-phosphate + Orthophosphate (R00762, EC 3.1.3.11). Catalysed by fructose-1,6-bisphosphatase II: glpX (I6I65_04720).
* D-Fructose 6-phosphate => D-Fructose 1,6-bisphosphate. ATP + D-Fructose 6-phosphate <=> ADP + D-Fructose 1,6-bisphosphate (R00756, EC 2.7.1.11). Catalysed by ATP-dependent phosphofructokinase / diphosphate-dependent phosphofructokinase: I6I65_00955.
* L-Serine => 5,10-Methylenetetrahydromethanopterin. L-Serine + 5,6,7,8-Tetrahydromethanopterin <=> 5,10-Methylenetetrahydromethanopterin + Glycine + H2O (R09099, EC 2.1.2.1). Catalysed by glycine hydroxymethyltransferase: I6I65_04790.
* 2-Phospho-D-glycerate <=> 3-Phospho-D-glycerate (R01518, EC 5.4.2.11). Catalysed by 2,3-bisphosphoglycerate-dependent phosphoglycerate mutase: I6I65_08875.

## Compounds on the reference map, across all species
CO2; Pyruvate; Acetyl-CoA; Acetate; Oxaloacetate; Glycine; Glyoxylate; Formate; L-Serine; Formaldehyde; Phosphoenolpyruvate; L-Tyrosine; D-Fructose 6-phosphate; Tetrahydrofolate; Glycerone phosphate; D-Glyceraldehyde 3-phosphate; Methanol; 5,10-Methylenetetrahydrofolate; (S)-Malate; Hydroxypyruvate; Glycerone; 3-Phospho-D-glycerate; D-Ribulose 5-phosphate; Methylamine; Acetyl phosphate; D-Xylulose 5-phosphate; CO; D-Glycerate; 2-Oxoadipate; D-Fructose 1,6-bisphosphate; Tyramine; Dimethylamine; Trimethylamine; Sulfoacetaldehyde; 2-Phospho-D-glycerate; Methanofuran; Coenzyme F420; Formylmethanofuran; O-Phospho-L-serine; S-Formylglutathione; N-Methyl-L-glutamate; Reduced coenzyme F420; Trimethylamine N-oxide; 5,6,7,8-Tetrahydromethanopterin; 5-Formyl-5,6,7,8-tetrahydromethanopterin; Methane; 3-Phosphonooxypyruvate; Coenzyme M; 2-(Methylthio)ethanesulfonate; 5,10-Methenyltetrahydromethanopterin; L-Malyl-CoA; 5,10-Methylenetetrahydromethanopterin; 5-Methyl-5,6,7,8-tetrahydromethanopterin; Coenzyme B; 5-Amino-6-(1-D-ribitylamino)uracil; Coenzyme M 7-mercaptoheptanoylthreonine-phosphate heterodisulfide; 3-Sulfopyruvate; D-arabino-Hex-3-ulose 6-phosphate; (2R)-O-Phospho-3-sulfolactate; (2R)-3-Sulfolactate; S-(Hydroxymethyl)glutathione; (R)-(Homo)2-citrate; 2-Oxopimelate; 2-Oxosuberate; 7-Oxoheptanoic acid; 7-Mercaptoheptanoic acid; 7-Mercaptoheptanoylthreonine; (-)-threo-Iso(homo)2-citrate; (R)-(Homo)3-citrate; (-)-threo-Iso(homo)3-citrate; 5-Methyl-H4SPT; Tetrahydrosarcinapterin; Coenzyme F420-3; Coenzyme F420-1; Coenzyme F420-0; 7,8-Didemethyl-8-hydroxy-5-deazariboflavin; (2S)-Lactyl-2-diphospho-5'-guanosine; (2S)-2-Phospholactate; cis-(Homo)2-aconitate; cis-(Homo)3-aconitate; gamma-Glutamyltyramine; (5-Formylfuran-3-yl)methyl phosphate; [5-(Aminomethyl)furan-3-yl]methyl phosphate; [5-(Aminomethyl)furan-3-yl]methyl diphosphate; (4-{4-[2-(gamma-L-Glutamylamino)ethyl]phenoxymethyl}furan-2-yl)methanamine; 5-Amino-5-(4-hydroxybenzyl)-6-(D-ribitylimino)-5,6-dihydrouracil; Dehydro coenzyme F420-0; Enolpyruvoyl-2-diphospho-5'-guanosine

This pathway is Methane metabolism - Corynebacterium amycolatum.
KEGG pathway camc00680
Class: Metabolism > Energy metabolism

Methane is metabolized principally by methanotrophs and methanogens in the global carbon cycle. Methanotrophs consume methane as the only source of carbon, while methanogens produce methane as a metabolic byproduct. Methylotrophs, which are microorganisms that can obtain energy for growth by oxidizing one-carbon compounds, such as methanol and methane, are situated between methanotrophs and methanogens. Methanogens can obtain energy for growth by converting a limited number of substrates to methane under anaerobic conditions. Three types of methanogenic pathways are known: CO2 to methane, methanol to methane, and acetate to methane. Methanogens use 2-mercaptoethanesulfonate (CoM; coenzyme M) as the terminal methyl carrier in methanogenesis and have four enzymes for CoM biosynthesis. Coenzyme B-Coenzyme M heterodisulfide reductase (Hdr), requiring for the final reaction steps of methanogenic pathway, is divided into two types: cytoplasmic HdrABC in most methanogens and membrane-bound HdrED in Methanosarcina species. In methanotrophs and methyltrophs methane is oxidized to form formaldehyde, which is at the diverging point for further oxidation to CO2 for energy source and assimilation for biosynthesis. There are three pathways that convert formaldehyde to C2 or C3 compounds: serine pathway, ribulose monophosphate pathway, and xylulose monophosphate pathway. The first two pathways are found in prokaryotes and the third is found in yeast. As a special case of methylotrophs, various amines can be used as carbon sources in trimethylamine metabolism.

## Modules complete in this genome
* Serine biosynthesis, glycerate-3P => serine (M00020)

## Related pathways
* Glycolysis / Gluconeogenesis; Pentose phosphate pathway; Glycine, serine and threonine metabolism; Lysine biosynthesis; Glyoxylate and dicarboxylate metabolism; Other carbon fixation pathways; Riboflavin metabolism; Folate biosynthesis; Nitrogen metabolism; Sulfur metabolism
